EMBL GEMs Granulicella rosea DSM 18704: Transport, Outer Membrane Porin
Organism: Granulicella rosea DSM 18704
89 reactions and 5 genes.
The model file names no subsystems; reactions are grouped by the subsystem or pathway that their identifiers have in BiGG, VMH, KEGG or MetaCyc, so a group may be only a fragment of its pathway.

- D-Glycerate 2-phosphate [extracellular space] ⇌ D-Glycerate 2-phosphate [periplasm]. D Glycerate 2 phosphate transport via diffusion extracellular to periplasm, encoded by WP_089408289.1.
- 3 Hydroxyphenylacetic acid [extracellular space] ⇌ 3 Hydroxyphenylacetic acid [periplasm]. 3 hydroxyphenylacetic acid transport via diffusion extracellular to periplasm, encoded by WP_089407843.1 or WP_089408289.1.
- L-alanine-D-glutamate-meso-2,6-diaminoheptanedioate [extracellular space] ⇌ L-alanine-D-glutamate-meso-2,6-diaminoheptanedioate [periplasm]. LalaDgluMdap (tripeptide) transport via diffusion (extracellular to periplasm), no gene assigned.
- 3-Phospho-D-glycerate [extracellular space] ⇌ 3-Phospho-D-glycerate [periplasm]. 3 Phospho D glycerate transport via diffusion extracellular to periplasm, encoded by WP_089408289.1.
- Cis-Aconitate [extracellular space] ⇌ Cis-Aconitate [periplasm]. Cisaconitat transport via diffusion extracellular to periplasm, encoded by WP_089408289.1.
- Acetate [extracellular space] ⇌ Acetate [periplasm]. Acetate transport via diffusion (extracellular to periplasm), encoded by WP_089406424.1 or WP_089408387.1.
- Adenine [extracellular space] ⇌ Adenine [periplasm]. Adenine transport via diffusion (extracellular to periplasm), no gene assigned.
- D-Alanyl-D-alanine [extracellular space] ⇌ D-Alanyl-D-alanine [periplasm]. D-alanyl-D-alanine (DalaDala) transport via diffusion (extracellular to periplasm), no gene assigned.
- AMP [extracellular space] ⇌ AMP [periplasm]. AMP transport via diffusion (extracellular to periplasm), no gene assigned.
- Arsenite [extracellular space] ⇌ Arsenite [periplasm]. Arsenite transport via diffusion (extracellular to periplasm), no gene assigned.
- L-Aspartate [extracellular space] ⇌ L-Aspartate [periplasm]. L-aspartate transport via diffusion (extracellular to periplasm), no gene assigned.
- Butyrate (n-C4:0) [extracellular space] ⇌ Butyrate (n-C4:0) [periplasm]. Butyrate transport via diffusion (extracellular to periplasm), encoded by WP_089406424.1 or WP_089408387.1.
- Calcium [extracellular space] ⇌ Calcium [periplasm]. Calcium (Ca+2) transport via diffusion (extracellular to periplasm) (EC 3.6.3.8), encoded by WP_089406424.1 or WP_089408387.1.
- Cadmium [extracellular space] ⇌ Cadmium [periplasm]. Cadmium (Cd+2) transport via diffusion (extracellular to periplasm), encoded by WP_089406424.1 or WP_089408387.1.
- Citrate [extracellular space] ⇌ Citrate [periplasm]. Citrate transport via diffusion (extracellular to periplasm), no gene assigned.
- Cellobiose [extracellular space] ⇌ Cellobiose [periplasm]. Cellobiose transport transport via diffusion extracellular to periplasm, encoded by WP_089407843.1 or WP_089408289.1.
- Cellobiose [periplasm] → Cellobiose [cytosol]. Cellobiose transport via permease, no gene assigned.
- Chloride [extracellular space] ⇌ Chloride [periplasm]. Chloride (Cl-1) transport via diffusion (extracellular to periplasm), encoded by WP_089406424.1 or WP_089408387.1.
- CMP [extracellular space] ⇌ CMP [periplasm]. CMP transport via diffusion (extracellular to periplasm), no gene assigned.
- CO2 [extracellular space] ⇌ CO2 [periplasm]. CO2 transport via diffusion (extracellular to periplasm), encoded by WP_089406424.1 or WP_089408387.1.
- Co2+ [extracellular space] ⇌ Co2+ [periplasm]. Cobalt (Co+2) transport via diffusion (extracellular to periplasm), encoded by WP_089406424.1 or WP_089408387.1.
- L-Carnitine [extracellular space] ⇌ L-Carnitine [periplasm]. L-carnitine transport via diffusion (extracellular to periplasm), no gene assigned.
- Cu2+ [extracellular space] ⇌ Cu2+ [periplasm]. Copper (Cu+2) transport via diffusion (extracellular to periplasm), encoded by WP_089406424.1 or WP_089408387.1.
- Cu+ [extracellular space] ⇌ Cu+ [periplasm]. Copper (Cu+1) transport via diffusion (extracellular to periplasm), encoded by WP_089406424.1 or WP_089408387.1.
- D-Alanine [extracellular space] ⇌ D-Alanine [periplasm]. D-Alanine transport via diffusion (extracellular to periplasm), no gene assigned.
- DAMP [extracellular space] ⇌ DAMP [periplasm]. DAMP transport via diffusion (extracellular to periplasm), no gene assigned.
- D Arabinose [extracellular space] ⇌ D Arabinose [periplasm]. D-arabinose transport via diffusion (extracellular to periplasm), encoded by WP_089407843.1 or WP_089408289.1.
- DCMP [extracellular space] ⇌ DCMP [periplasm]. DCMP transport via diffusion (extracellular to periplasm), no gene assigned.
- DGMP [extracellular space] ⇌ DGMP [periplasm]. DGMP transport via diffusion (extracellular to periplasm), no gene assigned.
- D-Lactate [extracellular space] ⇌ D-Lactate [periplasm]. D-lactate transport via diffusion (extracellular to periplasm), no gene assigned.
- Deoxyribose [extracellular space] ⇌ Deoxyribose [periplasm]. Deoxyribose transport via diffusion extracellular to periplasm, encoded by WP_089408289.1.
- DTMP [extracellular space] ⇌ DTMP [periplasm]. DTMP transport via diffusion (extracellular to periplasm), no gene assigned.
- Ethanol [extracellular space] ⇌ Ethanol [periplasm]. Ethanol transport via diffusion (extracellular to periplasm), encoded by WP_089406424.1 or WP_089408387.1.
- Fe2+ [extracellular space] ⇌ Fe2+ [periplasm]. Iron (II) transport via diffusion (extracellular to periplasm), encoded by WP_089406424.1 or WP_089408387.1.
- Fe3+ [extracellular space] ⇌ Fe3+ [periplasm]. Iron (III) transport via diffusion (extracellular to periplasm), encoded by WP_089406424.1 or WP_089408387.1.
- Formamide [extracellular space] ⇌ Formamide [periplasm]. Formamide transport via diffusion extracellular to periplasm, encoded by WP_089408289.1.
- Formate [extracellular space] ⇌ Formate [periplasm]. Formate transport via diffusion (extracellular to periplasm), encoded by WP_089406424.1 or WP_089408387.1.
- L-Fucose [extracellular space] ⇌ L-Fucose [periplasm]. L-fucose transport via diffusion (extracellular to periplasm), no gene assigned.
- Fumarate [extracellular space] ⇌ Fumarate [periplasm]. Fumarate transport via diffusion (extracellular to periplasm), no gene assigned.
- Sn-Glycero-3-phosphoethanolamine [extracellular space] ⇌ Sn-Glycero-3-phosphoethanolamine [periplasm]. Glycero-3-phosphoethanolamine transport via diffusion (extracellular to periplasm), no gene assigned.
- D-Galacturonate [extracellular space] ⇌ D-Galacturonate [periplasm]. D-galacturonate transport via diffusion (extracellular to periplasm), encoded by WP_089406424.1 or WP_089408387.1.
- D-Glucuronate [extracellular space] ⇌ D-Glucuronate [periplasm]. D-glucuronat transport via diffusion (extracellular to periplasm), encoded by WP_089406424.1 or WP_089408387.1.
- Glycerol [extracellular space] ⇌ Glycerol [periplasm]. Glycerol transport via diffusion (extracellular to periplasm), encoded by WP_089406424.1 or WP_089408387.1.
- GMP [extracellular space] ⇌ GMP [periplasm]. GMP transport via diffusion (extracellular to periplasm), no gene assigned.
- Reduced glutathione [extracellular space] ⇌ Reduced glutathione [periplasm]. Glutathione transport via diffusion (extracellular to periplasm), no gene assigned.
- H2O [extracellular space] ⇌ H2O [periplasm]. H2O transport via diffusion (extracellular to periplasm), encoded by WP_089406424.1 or WP_089406750.1 or WP_089408387.1 (can also be spontaneous).
- H2 [extracellular space] ⇌ H2 [periplasm]. Hydrogen transport via diffusion (extracellular to periplasm), encoded by WP_089406424.1 or WP_089408387.1.
- H+ [extracellular space] ⇌ H+ [periplasm]. Proton transport via diffusion (extracellular to periplasm), encoded by WP_089406424.1 or WP_089408387.1.
- Isocitrate [extracellular space] ⇌ Isocitrate [periplasm]. Citrate transport via diffusion extracellular to periplasm, encoded by WP_089408289.1.
- L-Isoleucine [extracellular space] ⇌ L-Isoleucine [periplasm]. L-isoleucine transport via diffusion (extracellular to periplasm), encoded by WP_089406424.1 or WP_089408387.1.
- IMP [extracellular space] ⇌ IMP [periplasm]. IMP transport via diffusion (extracellular to periplasm), no gene assigned.
- Myo-Inositol [extracellular space] ⇌ Myo-Inositol [periplasm]. Inositol transport via diffusion (extracellular to periplasm), no gene assigned.
- Potassium [extracellular space] ⇌ Potassium [periplasm]. Potassium transport via diffusion (extracellular to periplasm), encoded by WP_089406424.1 or WP_089408387.1.
- L-Leucine [extracellular space] ⇌ L-Leucine [periplasm]. L-leucine transport via diffusion (extracellular to periplasm), encoded by WP_089406424.1 or WP_089408387.1.
- L-Lactate [extracellular space] ⇌ L-Lactate [periplasm]. L-lactate transport via diffusion (extracellular to periplasm), no gene assigned.
- L-Lysine [extracellular space] ⇌ L-Lysine [periplasm]. L-lysine transport via diffusion (extracellular to periplasm), encoded by WP_089406424.1 or WP_089408387.1.
- L-Lyxose [extracellular space] ⇌ L-Lyxose [periplasm]. L-Lyxose transport via diffusion (extracellular to periplasm), no gene assigned.
- D-Malate [extracellular space] ⇌ D-Malate [periplasm]. D-Malate transport via diffusion (extracellular to periplasm), no gene assigned.
- Melibiose [extracellular space] ⇌ Melibiose [periplasm]. Melibiose transport via diffusion (extracellular to periplasm), no gene assigned.
- Methanol [extracellular space] ⇌ Methanol [periplasm]. Methanol transport via diffusion (extracellular to periplasm), encoded by WP_089406424.1 or WP_089408387.1.
- Magnesium [extracellular space] ⇌ Magnesium [periplasm]. Magnesium (Mg+2) transport via diffusion (extracellular to periplasm), encoded by WP_089406424.1 or WP_089408387.1.
- Mn2+ [extracellular space] ⇌ Mn2+ [periplasm]. Manganese (Mn+2) transport via diffusion (extracellular to periplasm), encoded by WP_089406424.1 or WP_089408387.1.
- Molybdate [extracellular space] ⇌ Molybdate [periplasm]. Molybdate transport via diffusion (extracellular to periplasm), encoded by WP_089406424.1 or WP_089408387.1.
- Sodium [extracellular space] ⇌ Sodium [periplasm]. Sodium transport via diffusion (extracellular to periplasm), encoded by WP_089406424.1 or WP_089408387.1.
- Ammonium [extracellular space] ⇌ Ammonium [periplasm]. Ammonia transport via diffusion (extracellular to periplasm), encoded by WP_089406424.1 or WP_089408387.1 (can also be spontaneous).
- Nickel [extracellular space] ⇌ Nickel [periplasm]. Nickel transport via diffusion (extracellular to periplasm), encoded by WP_089406424.1 or WP_089408387.1.
- Nitrite [extracellular space] ⇌ Nitrite [periplasm]. Nitrite transport via diffusion (extracellular to periplasm), encoded by WP_089406424.1 or WP_089408387.1.
- Nitrate [extracellular space] ⇌ Nitrate [periplasm]. Nitrate transport via diffusion (extracellular to periplasm), encoded by WP_089406424.1 or WP_089408387.1.
- Oxaloacetate [extracellular space] ⇌ Oxaloacetate [periplasm]. Oxaloacetate transport via diffusion extracellular to periplasm (EC 5.3.2.2), encoded by WP_089408289.1.
- Orotate [extracellular space] ⇌ Orotate [periplasm]. Orotate transport via diffusion (extracellular to periplasm), no gene assigned.
- L-Phenylalanine [extracellular space] ⇌ L-Phenylalanine [periplasm]. L-phenylalanine transport via diffusion (extracellular to periplasm), no gene assigned.
- Phosphate [extracellular space] ⇌ Phosphate [periplasm]. Phosphate transport via diffusion (extracellular to periplasm), encoded by WP_089406424.1 or WP_089408387.1.
- Propionate (n-C3:0) [extracellular space] ⇌ Propionate (n-C3:0) [periplasm]. Propionate transport via diffusion, encoded by WP_089406424.1 or WP_089408387.1.
- Pyruvate [extracellular space] ⇌ Pyruvate [periplasm]. Pyruvate transport via diffusion (extracellular to periplasm), encoded by WP_089406424.1 or WP_089408387.1.
- Raffinose [extracellular space] ⇌ Raffinose [periplasm]. Raffinose transport transport via diffusion extracellular to periplasm, encoded by WP_089407843.1 or WP_089408289.1.
- Sulfate [extracellular space] ⇌ Sulfate [periplasm]. Sulfate transport via diffusion (extracellular to periplasm), encoded by WP_089406424.1 or WP_089408387.1.
- D-Tagatose [extracellular space] ⇌ D-Tagatose [periplasm]. D Tagatose transport via diffusion extracellular to periplasm, encoded by WP_089408289.1.
- D-tartrate [extracellular space] ⇌ D-tartrate [periplasm]. D-tartrate transport via diffusion (extracellular to periplasm), no gene assigned.
- Taurine [extracellular space] ⇌ Taurine [periplasm]. Taurine transport via diffusion (extracellular to periplasm), encoded by WP_089406424.1 or WP_089408387.1.
- Tetrathionate [extracellular space] ⇌ Tetrathionate [periplasm]. Tetrathionate transport via diffusion extracellular to periplasm, encoded by WP_089408289.1.
- Trehalose [extracellular space] ⇌ Trehalose [periplasm]. Trehalose transport via diffusion (extracellular to periplasm), no gene assigned.
- Thiosulfate [extracellular space] ⇌ Thiosulfate [periplasm]. Thiosulfate transport via diffusion (extracellular to periplasm), encoded by WP_089406424.1 or WP_089408387.1.
- L-Tyrosine [extracellular space] ⇌ L-Tyrosine [periplasm]. L-tyrosine transport via diffusion (extracellular to periplasm), no gene assigned.
- UMP [extracellular space] ⇌ UMP [periplasm]. UMP transport via diffusion (extracellular to periplasm), no gene assigned.
- L-Valine [extracellular space] ⇌ L-Valine [periplasm]. L-valine transport via diffusion (extracellular to periplasm), encoded by WP_089406424.1 or WP_089408387.1.
- Xanthosine 5'-phosphate [extracellular space] ⇌ Xanthosine 5'-phosphate [periplasm]. XMP transport via diffusion (extracellular to periplasm), no gene assigned.
- Xanthosine [extracellular space] ⇌ Xanthosine [periplasm]. Xanthosine transport via diffusion (extracellular to periplasm), no gene assigned.
- D-Xylose [extracellular space] ⇌ D-Xylose [periplasm]. D-xylose transport via diffusion (extracellular to periplasm), no gene assigned.
- Zinc [extracellular space] ⇌ Zinc [periplasm]. Zinc (Zn+2) transport via diffusion (extracellular to periplasm), encoded by WP_089406424.1 or WP_089408387.1.